L-proline biosynthesis in Serratia ficaria

Class: Amino-acid biosynthesis. Proteins placed by automatic annotation (unreviewed entries).

Sub-pathway: L-glutamate 5-semialdehyde from L-glutamate
Step 1 of 2: glutamate 5-kinase (EC 2.7.2.11). Genes: proB (SAMEA4384070_00997, A0A240B3B5)
  L-glutamate + ATP = L-glutamyl 5-phosphate + ADP [RHEA:14877]
Step 2 of 2: glutamate-5-semialdehyde dehydrogenase (EC 1.2.1.41). Genes: proA_2 (SAMEA4384070_00998, A0A240B3G5)
  L-glutamate 5-semialdehyde + phosphate + NADP(+) = L-glutamyl 5-phosphate + NADPH + H(+) [RHEA:19541]

Sub-pathway: L-proline from L-glutamate 5-semialdehyde
Step 1 of 1: pyrroline-5-carboxylate reductase (EC 1.5.1.2). Genes: proC (SAMEA4384070_04148, A0A240CAS4)
  L-proline + NADP(+) = (S)-1-pyrroline-5-carboxylate + NADPH + 2 H(+) [RHEA:14109]
  L-proline + NAD(+) = (S)-1-pyrroline-5-carboxylate + NADH + 2 H(+) [RHEA:14105]
